# Vitamin B6 metabolism - Citrobacter freundii CFNIH1
KEGG pathway cfd00750
Organism: Citrobacter freundii CFNIH1 (Prokaryotes > Bacteria > Enterobacteria > Citrobacter)
Genes are placed on KEGG's reference pathway by orthology. The organism may not use every step.
Class: Metabolism > Metabolism of cofactors and vitamins

## Pyridoxal phosphate biosynthesis, erythrose-4P => pyridoxal-P (module M00124, complete in this genome)
1) D-Erythrose 4-phosphate <=> 4-Phospho-D-erythronate. D-Erythrose 4-phosphate + NAD+ + H2O <=> 4-Phospho-D-erythronate + NADH + H+ (R01825, EC 1.2.1.72). Catalysed by D-erythrose 4-phosphate dehydrogenase: gapA (CFNIH1_01615).
2) 4-Phospho-D-erythronate <=> 2-Oxo-3-hydroxy-4-phosphobutanoate. 4-Phospho-D-erythronate + NAD+ <=> 2-Oxo-3-hydroxy-4-phosphobutanoate + NADH + H+ (R04210, EC 1.1.1.290). Catalysed by erythronate-4-phosphate dehydrogenase: CFNIH1_23150.
3) 2-Oxo-3-hydroxy-4-phosphobutanoate <=> O-Phospho-4-hydroxy-L-threonine. O-Phospho-4-hydroxy-L-threonine + 2-Oxoglutarate <=> 2-Oxo-3-hydroxy-4-phosphobutanoate + L-Glutamate (R05085, EC 2.6.1.52). Catalysed by phosphoserine aminotransferase: CFNIH1_14565.
4) O-Phospho-4-hydroxy-L-threonine => 2-Amino-3-oxo-4-phosphonooxybutyrate. O-Phospho-4-hydroxy-L-threonine + NAD+ <=> 2-Amino-3-oxo-4-phosphonooxybutyrate + NADH + H+ (R05681, EC 1.1.1.262). Catalysed by 4-hydroxythreonine-4-phosphate dehydrogenase: pdxA (CFNIH1_09975).
5) 2-Amino-3-oxo-4-phosphonooxybutyrate => 3-Amino-2-oxopropyl phosphate. 2-Amino-3-oxo-4-phosphonooxybutyrate <=> 3-Amino-2-oxopropyl phosphate + CO2 (R07406, EC 1.1.1.262). Catalysed by 4-hydroxythreonine-4-phosphate dehydrogenase: pdxA.
6) 3-Amino-2-oxopropyl phosphate => Pyridoxine phosphate. 3-Amino-2-oxopropyl phosphate + 1-Deoxy-D-xylulose 5-phosphate <=> Pyridoxine phosphate + Orthophosphate + 2 H2O (R05838, EC 2.6.99.2). Catalysed by pyridoxine 5-phosphate synthase: CFNIH1_24225.
7) Pyridoxine phosphate => Pyridoxal phosphate. Pyridoxine phosphate + Oxygen <=> Hydrogen peroxide + Pyridoxal phosphate (R00278, EC 1.4.3.5). Catalysed by pyridoxamine 5'-phosphate oxidase: CFNIH1_17255.

## Further reactions
- O-Phospho-4-hydroxy-L-threonine => 4-Hydroxy-L-threonine. O-Phospho-4-hydroxy-L-threonine + H2O <=> 4-Hydroxy-L-threonine + Orthophosphate (R05086, EC 4.2.3.1). Catalysed by threonine synthase: CFNIH1_09745.
- Pyridoxal => Pyridoxal phosphate. ATP + Pyridoxal <=> ADP + Pyridoxal phosphate (R00174, EC 2.7.1.35). Catalysed by pyridoxine kinase: CFNIH1_09265, CFNIH1_17265, pdxK (CFNIH1_23530).
- Pyridoxal phosphate => Pyridoxal. Pyridoxal phosphate + H2O <=> Pyridoxal + Orthophosphate (R00173, EC 3.1.3.74). Catalysed by pyridoxal phosphatase: CFNIH1_13950; sugar-phosphatase / pyridoxal phosphatase: CFNIH1_03735.
- Pyridoxine <=> Pyridoxal. Pyridoxine + Oxygen <=> Pyridoxal + Hydrogen peroxide (R01711, EC 1.4.3.5). Catalysed by pyridoxamine 5'-phosphate oxidase: CFNIH1_17255.
- Pyridoxine => Pyridoxine phosphate. ATP + Pyridoxine <=> ADP + Pyridoxine phosphate (R01909, EC 2.7.1.35). Catalysed by pyridoxine kinase: CFNIH1_09265, CFNIH1_17265, pdxK.
- Pyridoxine phosphate => Pyridoxine. Pyridoxine + Orthophosphate <=> Pyridoxine phosphate + H2O (R01911, EC 3.1.3.74). Catalysed by sugar-phosphatase / pyridoxal phosphatase: CFNIH1_03735.
- Pyridoxamine phosphate => Pyridoxal phosphate. Pyridoxamine phosphate + H2O + Oxygen <=> Pyridoxal phosphate + Ammonia + Hydrogen peroxide (R00277, EC 1.4.3.5). Catalysed by pyridoxamine 5'-phosphate oxidase: CFNIH1_17255.
- Pyridoxamine <=> Pyridoxal. Pyridoxamine + H2O + Oxygen <=> Pyridoxal + Ammonia + Hydrogen peroxide (R01710, EC 1.4.3.5). Catalysed by pyridoxamine 5'-phosphate oxidase: CFNIH1_17255.
- Pyridoxamine => Pyridoxamine phosphate. ATP + Pyridoxamine <=> ADP + Pyridoxamine phosphate (R02493, EC 2.7.1.35). Catalysed by pyridoxine kinase: CFNIH1_09265, CFNIH1_17265, pdxK.

## Modules complete in this genome
- Pyridoxal phosphate biosynthesis, erythrose-4P => pyridoxal-P (M00124)
